Organism: Pengzhenrongella sicca LRZ-2, genome GCF_017569225.1 (Actinomycetota); 3 of 4 orthologous groups of one pathway present.

- ProB, Glutamate 5-kinase (COG0263; EC 2.7.2.11): J4E96_RS14995 (WP_227422880.1, 380 aa)
  L-glutamate + ATP = L-glutamyl 5-phosphate + ADP
- ProA, Gamma-glutamyl phosphate reductase (COG0014; EC 1.2.1.41): J4E96_RS14985 (WP_227422878.1, 459 aa)
  L-glutamate 5-semialdehyde + phosphate + NADP(+) = L-glutamyl 5-phosphate + NADPH + H(+)
- ProC, Pyrroline-5-carboxylate reductase (COG0345; EC 1.5.1.2): J4E96_RS18170 (WP_227423433.1, 283 aa)
  (1) L-proline + NAD(+) = (S)-1-pyrroline-5-carboxylate + NADH + 2 H(+). (2) L-proline + NADP(+) = (S)-1-pyrroline-5-carboxylate + NADPH + 2 H(+)
Not found in this genome: OCDMu (COG2423)

Pathway or system: Proline biosynthesis.
